augustus_masked-scaffold4733-abinit-gene-0.7 targets (part 1 of 8)
Eragrostis tef, PlantRegMap

Method: promoter scan with the factor's binding motif, no further support

Genes with the motif in their promoter (5765):
maker-scaffold955-augustus-gene-0.33, augustus_masked-scaffold5275-abinit-gene-1.0, maker-scaffold2368-augustus-gene-0.29, maker-scaffold1597-snap-gene-1.42, augustus_masked-scaffold1886-abinit-gene-0.10, maker-scaffold5130-augustus-gene-0.16, snap_masked-scaffold5427-abinit-gene-0.4, snap_masked-scaffold3283-abinit-gene-0.19, snap_masked-scaffold171-abinit-gene-0.19, maker-scaffold5193-augustus-gene-1.15, maker-scaffold62-snap-gene-1.45, maker-scaffold4992-augustus-gene-0.31, maker-scaffold20-snap-gene-0.26, maker-scaffold3542-augustus-gene-0.19, maker-scaffold5153-augustus-gene-0.49, maker-scaffold7405-snap-gene-0.11, maker-scaffold3091-augustus-gene-0.40, maker-scaffold1272-augustus-gene-1.34, maker-scaffold182-augustus-gene-0.23, maker-scaffold7947-snap-gene-0.5, maker-scaffold5312-augustus-gene-0.13, snap_masked-scaffold17423-abinit-gene-0.1, augustus_masked-scaffold676-abinit-gene-0.8, maker-scaffold6368-snap-gene-0.29, augustus_masked-scaffold5062-abinit-gene-2.10,
maker-scaffold3333-snap-gene-0.50, maker-scaffold3395-augustus-gene-0.25, maker-scaffold48-augustus-gene-4.18, snap_masked-scaffold4795-abinit-gene-1.23, maker-scaffold4779-augustus-gene-1.45, maker-scaffold1508-snap-gene-0.28, maker-scaffold1800-snap-gene-0.28, maker-scaffold373-snap-gene-1.59, maker-scaffold1056-augustus-gene-0.37, snap_masked-scaffold3701-abinit-gene-0.16, maker-scaffold4349-augustus-gene-2.37, maker-scaffold367-augustus-gene-0.34, maker-scaffold587-snap-gene-2.38, maker-scaffold2788-augustus-gene-3.39, maker-scaffold4935-augustus-gene-0.30, maker-scaffold105-augustus-gene-5.60, snap_masked-scaffold10233-abinit-gene-0.8, maker-scaffold396-snap-gene-0.39, maker-scaffold5361-augustus-gene-0.21, maker-scaffold2132-augustus-gene-0.32, maker-scaffold4165-snap-gene-0.35, maker-scaffold1931-snap-gene-1.43, maker-scaffold12045-snap-gene-0.17, maker-scaffold4739-augustus-gene-0.24, maker-scaffold665-augustus-gene-0.33,
augustus_masked-scaffold4730-abinit-gene-1.6, maker-scaffold2994-augustus-gene-0.31, maker-scaffold6374-augustus-gene-0.27, snap_masked-scaffold11158-abinit-gene-0.14, maker-scaffold1116-snap-gene-0.50, augustus_masked-scaffold1261-abinit-gene-1.3, maker-scaffold6672-snap-gene-0.33, maker-scaffold5306-augustus-gene-1.34, maker-scaffold3099-snap-gene-1.37, maker-scaffold4823-snap-gene-0.47, maker-scaffold879-snap-gene-0.25, snap_masked-scaffold2301-abinit-gene-1.17, maker-scaffold10715-snap-gene-0.3, maker-scaffold6146-augustus-gene-0.24, maker-scaffold634-snap-gene-0.45, maker-scaffold3060-snap-gene-0.39, maker-scaffold5695-augustus-gene-0.37, augustus_masked-scaffold3961-abinit-gene-0.2, maker-scaffold8746-snap-gene-0.28, maker-scaffold3668-augustus-gene-1.47, maker-scaffold6256-snap-gene-0.44, maker-scaffold806-snap-gene-1.44, maker-scaffold4910-snap-gene-0.49, maker-scaffold438-augustus-gene-0.18, maker-scaffold269-snap-gene-2.87,
maker-scaffold5290-snap-gene-0.33, maker-scaffold12946-augustus-gene-0.22, snap_masked-scaffold6916-abinit-gene-0.10, maker-scaffold6517-snap-gene-0.37, maker-scaffold7301-snap-gene-0.22, maker-scaffold5601-augustus-gene-0.32, maker-scaffold442-snap-gene-0.53, maker-scaffold17714-augustus-gene-0.5, maker-scaffold1820-snap-gene-0.45, augustus_masked-scaffold51-abinit-gene-0.14, augustus_masked-scaffold3487-abinit-gene-0.10, maker-scaffold2046-snap-gene-0.40, maker-scaffold1028-augustus-gene-0.38, maker-scaffold4970-augustus-gene-0.37, maker-scaffold3824-augustus-gene-0.16, maker-scaffold1400-snap-gene-0.41, maker-scaffold553-augustus-gene-3.48, maker-scaffold465-snap-gene-0.33, maker-scaffold867-augustus-gene-1.29, maker-scaffold1245-augustus-gene-0.27, maker-scaffold2891-augustus-gene-1.25, maker-scaffold8411-augustus-gene-0.15, maker-scaffold6774-augustus-gene-0.30, maker-scaffold9204-augustus-gene-0.16, maker-scaffold5714-augustus-gene-0.22,
augustus_masked-scaffold8380-abinit-gene-0.0, maker-scaffold6246-augustus-gene-0.21, maker-scaffold235-augustus-gene-0.40, maker-scaffold3161-snap-gene-0.63, snap_masked-scaffold5473-abinit-gene-1.3, maker-scaffold3701-augustus-gene-0.39, maker-scaffold4959-snap-gene-1.43, maker-scaffold2745-snap-gene-0.27, maker-scaffold1052-snap-gene-1.57, maker-scaffold12608-augustus-gene-0.23, maker-scaffold3662-snap-gene-0.18, maker-scaffold6162-snap-gene-0.34, maker-scaffold415-snap-gene-0.30, maker-scaffold1404-snap-gene-2.23, maker-scaffold4431-snap-gene-1.44, snap_masked-scaffold115-abinit-gene-0.24, maker-scaffold4888-augustus-gene-0.27, maker-scaffold2563-snap-gene-0.48, maker-scaffold8182-augustus-gene-0.13, maker-scaffold401-augustus-gene-0.29, maker-scaffold8444-snap-gene-1.25, maker-scaffold1979-snap-gene-1.32, maker-scaffold1753-snap-gene-0.36, maker-scaffold5489-snap-gene-0.32, maker-scaffold8318-augustus-gene-0.10,
snap_masked-scaffold1576-abinit-gene-0.40, maker-scaffold6857-augustus-gene-0.29, maker-scaffold244-snap-gene-0.59, maker-scaffold3196-augustus-gene-0.35, augustus_masked-scaffold2233-abinit-gene-0.1, maker-scaffold682-augustus-gene-0.33, maker-scaffold4599-snap-gene-0.60, maker-scaffold3688-augustus-gene-2.37, maker-scaffold4795-snap-gene-0.36, snap_masked-scaffold902-abinit-gene-0.23, maker-scaffold972-snap-gene-0.36, augustus_masked-scaffold4382-abinit-gene-1.5, maker-scaffold2381-augustus-gene-1.25, maker-scaffold2678-snap-gene-1.36, augustus_masked-scaffold2046-abinit-gene-0.2, maker-scaffold2223-augustus-gene-0.19, maker-scaffold10974-augustus-gene-0.26, maker-scaffold4284-snap-gene-1.44, maker-scaffold5567-augustus-gene-0.37, maker-scaffold304-augustus-gene-3.31, maker-scaffold3795-snap-gene-1.72, maker-scaffold4070-snap-gene-0.29, augustus_masked-scaffold1456-abinit-gene-2.1, maker-scaffold9197-snap-gene-0.36, maker-scaffold6764-augustus-gene-0.13,
maker-scaffold467-snap-gene-0.48, maker-scaffold3216-snap-gene-0.40, augustus_masked-scaffold7170-abinit-gene-0.7, maker-scaffold3853-snap-gene-0.34, augustus_masked-scaffold4752-abinit-gene-2.1, snap_masked-scaffold3102-abinit-gene-1.24, maker-scaffold4003-snap-gene-0.32, maker-scaffold11450-snap-gene-0.39, maker-scaffold1279-snap-gene-1.45, augustus_masked-scaffold4910-abinit-gene-0.8, maker-scaffold8554-augustus-gene-0.31, maker-scaffold4691-augustus-gene-0.37, maker-scaffold869-augustus-gene-0.29, maker-scaffold722-snap-gene-3.38, maker-scaffold5804-augustus-gene-1.37, snap_masked-scaffold3769-abinit-gene-0.7, maker-scaffold2985-augustus-gene-0.16, maker-scaffold17-augustus-gene-1.41, maker-scaffold2243-augustus-gene-0.22, maker-scaffold219-augustus-gene-1.34, maker-scaffold1361-augustus-gene-1.49, augustus_masked-scaffold556-abinit-gene-0.8, maker-scaffold2071-augustus-gene-2.33, augustus_masked-scaffold2443-abinit-gene-0.12, maker-scaffold401-snap-gene-0.34,
snap_masked-scaffold3392-abinit-gene-0.26, maker-scaffold3360-snap-gene-0.24, maker-scaffold371-snap-gene-0.42, maker-scaffold3326-snap-gene-0.41, augustus_masked-scaffold8-abinit-gene-0.3, maker-scaffold5520-augustus-gene-0.18, snap_masked-scaffold21989-abinit-gene-0.2, maker-scaffold1945-augustus-gene-0.33, maker-scaffold157-snap-gene-1.19, maker-scaffold3695-snap-gene-0.27, maker-scaffold4336-snap-gene-0.4, maker-scaffold1257-snap-gene-0.53, maker-scaffold8032-snap-gene-1.28, maker-scaffold12291-snap-gene-0.10, maker-scaffold1180-augustus-gene-0.42, augustus_masked-scaffold62-abinit-gene-1.1, maker-scaffold3763-snap-gene-1.43, augustus_masked-scaffold1043-abinit-gene-0.3, maker-scaffold7165-augustus-gene-0.24, maker-scaffold5373-augustus-gene-1.30, snap_masked-scaffold1017-abinit-gene-0.13, maker-scaffold2893-snap-gene-0.41, snap_masked-scaffold7909-abinit-gene-0.10, maker-scaffold1824-augustus-gene-0.42, maker-scaffold1279-snap-gene-1.48,
maker-scaffold3476-augustus-gene-0.39, maker-scaffold6739-snap-gene-0.14, maker-scaffold869-augustus-gene-0.26, maker-scaffold1750-augustus-gene-2.29, maker-scaffold4482-augustus-gene-0.18, maker-scaffold226-snap-gene-0.41, maker-scaffold3727-snap-gene-1.32, snap_masked-scaffold3406-abinit-gene-0.12, maker-scaffold1056-snap-gene-0.46, maker-scaffold1743-augustus-gene-1.26, maker-scaffold3858-snap-gene-0.45, maker-scaffold87-snap-gene-0.36, maker-scaffold313-augustus-gene-1.23, maker-scaffold4118-augustus-gene-0.19, maker-scaffold11386-augustus-gene-0.10, snap_masked-scaffold12369-abinit-gene-0.21, maker-scaffold1605-augustus-gene-1.42, maker-scaffold6351-snap-gene-1.29, maker-scaffold2463-snap-gene-0.25, maker-scaffold14287-augustus-gene-0.11, maker-scaffold1514-augustus-gene-0.34, maker-scaffold2602-snap-gene-0.42, maker-scaffold330-snap-gene-0.43, maker-scaffold2913-augustus-gene-3.31, maker-scaffold5472-snap-gene-0.39,
maker-scaffold1750-augustus-gene-1.35, maker-scaffold3648-augustus-gene-0.19, maker-scaffold2788-snap-gene-0.47, maker-scaffold2409-augustus-gene-0.28, maker-scaffold4520-augustus-gene-1.28, snap_masked-scaffold2107-abinit-gene-0.19, maker-scaffold84-augustus-gene-0.36, augustus_masked-scaffold1802-abinit-gene-0.2, maker-scaffold988-snap-gene-0.44, maker-scaffold562-augustus-gene-1.33, maker-scaffold1543-snap-gene-1.18, snap_masked-scaffold6746-abinit-gene-0.10, snap_masked-scaffold2640-abinit-gene-0.28, maker-scaffold1994-augustus-gene-1.42, maker-scaffold1560-augustus-gene-0.3, maker-scaffold404-augustus-gene-6.27, maker-scaffold51-augustus-gene-3.48, augustus_masked-scaffold4452-abinit-gene-0.1, maker-scaffold2161-snap-gene-0.41, maker-scaffold2890-snap-gene-1.45, maker-scaffold10845-snap-gene-0.21, maker-scaffold3839-snap-gene-0.23, maker-scaffold7128-snap-gene-1.27, maker-scaffold2217-snap-gene-0.38, maker-scaffold1052-snap-gene-2.33,
maker-scaffold9388-snap-gene-0.22, maker-scaffold10705-snap-gene-0.15, maker-scaffold6343-snap-gene-1.12, maker-scaffold5643-snap-gene-0.26, maker-scaffold1590-snap-gene-0.30, maker-scaffold2267-augustus-gene-0.25, maker-scaffold8420-snap-gene-0.50, maker-scaffold5795-augustus-gene-0.38, maker-scaffold2490-snap-gene-0.35, snap_masked-scaffold1698-abinit-gene-0.28, maker-scaffold6749-snap-gene-0.30, maker-scaffold3648-snap-gene-2.19, maker-scaffold7836-augustus-gene-0.16, maker-scaffold1039-augustus-gene-3.44, maker-scaffold8270-snap-gene-0.46, maker-scaffold1667-augustus-gene-0.39, maker-scaffold7030-snap-gene-0.54, snap_masked-scaffold1012-abinit-gene-0.33, maker-scaffold2572-snap-gene-1.32, snap_masked-scaffold4168-abinit-gene-1.14, augustus_masked-scaffold11828-abinit-gene-0.3, maker-scaffold944-augustus-gene-1.37, snap_masked-scaffold6740-abinit-gene-0.26, maker-scaffold9168-snap-gene-0.17, snap_masked-scaffold8292-abinit-gene-0.23,
maker-scaffold6363-snap-gene-1.33, augustus_masked-scaffold5783-abinit-gene-0.9, snap_masked-scaffold1904-abinit-gene-0.26, maker-scaffold2878-snap-gene-1.37, maker-scaffold317-snap-gene-0.35, maker-scaffold880-snap-gene-0.39, maker-scaffold2737-snap-gene-1.45, snap_masked-scaffold5153-abinit-gene-0.31, augustus_masked-scaffold6072-abinit-gene-1.2, augustus_masked-scaffold8086-abinit-gene-0.0, augustus_masked-scaffold7128-abinit-gene-1.2, maker-scaffold725-augustus-gene-0.38, maker-scaffold158-snap-gene-0.6, snap_masked-scaffold1302-abinit-gene-3.7, maker-scaffold1093-snap-gene-0.49, maker-scaffold14093-snap-gene-0.23, snap_masked-scaffold5665-abinit-gene-0.12, maker-scaffold4776-snap-gene-0.13, maker-scaffold6741-augustus-gene-0.24, maker-scaffold728-augustus-gene-0.36, maker-scaffold4514-augustus-gene-0.15, snap_masked-scaffold5871-abinit-gene-0.22, maker-scaffold1197-augustus-gene-4.18, maker-scaffold1570-augustus-gene-0.36, maker-scaffold2244-augustus-gene-1.54,
maker-scaffold4566-augustus-gene-1.32, maker-scaffold2824-snap-gene-0.17, maker-scaffold2812-snap-gene-0.23, maker-scaffold18316-augustus-gene-0.4, maker-scaffold4493-snap-gene-0.46, maker-scaffold3322-snap-gene-0.42, maker-scaffold2372-augustus-gene-1.40, snap_masked-scaffold6517-abinit-gene-0.17, maker-scaffold4759-augustus-gene-0.7, maker-scaffold8225-augustus-gene-0.40, maker-scaffold435-snap-gene-0.35, maker-scaffold1510-augustus-gene-0.34, maker-scaffold1003-snap-gene-1.41, snap_masked-scaffold4406-abinit-gene-1.18, maker-scaffold2204-augustus-gene-1.29, maker-scaffold175-snap-gene-1.22, maker-scaffold368-augustus-gene-0.28, snap_masked-scaffold9300-abinit-gene-0.4, maker-scaffold3865-augustus-gene-0.28, maker-scaffold19279-snap-gene-0.16, augustus_masked-scaffold3134-abinit-gene-0.4, augustus_masked-scaffold5154-abinit-gene-0.6, maker-scaffold773-augustus-gene-0.29, maker-scaffold1317-snap-gene-1.24, maker-scaffold561-augustus-gene-0.19,
maker-scaffold3039-snap-gene-0.32, maker-scaffold11387-augustus-gene-0.14, maker-scaffold12020-augustus-gene-0.5, maker-scaffold512-snap-gene-0.32, snap_masked-scaffold11508-abinit-gene-0.1, snap_masked-scaffold3660-abinit-gene-0.15, snap_masked-scaffold16916-abinit-gene-0.3, maker-scaffold9971-augustus-gene-0.10, snap_masked-scaffold8814-abinit-gene-0.10, maker-scaffold5623-snap-gene-0.25, maker-scaffold8257-snap-gene-0.19, maker-scaffold17543-augustus-gene-0.9, maker-scaffold722-snap-gene-4.44, maker-scaffold7015-augustus-gene-0.23, augustus_masked-scaffold1822-abinit-gene-1.14, snap_masked-scaffold6769-abinit-gene-0.20, snap_masked-scaffold7874-abinit-gene-0.9, maker-scaffold1067-snap-gene-0.32, maker-scaffold3413-snap-gene-0.51, snap_masked-scaffold504-abinit-gene-1.21, maker-scaffold13089-augustus-gene-0.17, augustus_masked-scaffold4106-abinit-gene-1.15, maker-scaffold3095-augustus-gene-0.25, snap_masked-scaffold211-abinit-gene-0.17, maker-scaffold2854-augustus-gene-0.33,
maker-scaffold1867-snap-gene-0.47, maker-scaffold11719-snap-gene-0.23, augustus_masked-scaffold711-abinit-gene-0.9, snap_masked-scaffold165-abinit-gene-0.21, maker-scaffold640-snap-gene-1.24, maker-scaffold5609-augustus-gene-0.34, snap_masked-scaffold13700-abinit-gene-0.2, maker-scaffold360-augustus-gene-0.20, snap_masked-scaffold7787-abinit-gene-0.8, snap_masked-scaffold1118-abinit-gene-2.20, maker-scaffold1733-snap-gene-1.24, maker-scaffold5362-augustus-gene-1.10, maker-scaffold3133-augustus-gene-0.20, maker-scaffold4660-augustus-gene-0.18, maker-scaffold4609-augustus-gene-0.41, maker-scaffold2806-snap-gene-0.53, maker-scaffold6042-augustus-gene-0.32, snap_masked-scaffold4982-abinit-gene-0.22, maker-scaffold5440-augustus-gene-0.26, maker-scaffold2327-snap-gene-0.28, maker-scaffold3873-augustus-gene-0.19, maker-scaffold8270-augustus-gene-0.37, augustus_masked-scaffold304-abinit-gene-3.3, maker-scaffold813-augustus-gene-2.13, snap_masked-scaffold9912-abinit-gene-0.10,
augustus_masked-scaffold3770-abinit-gene-0.0, augustus_masked-scaffold13420-abinit-gene-0.1, maker-scaffold10694-augustus-gene-0.22, maker-scaffold3140-snap-gene-0.37, maker-scaffold4337-augustus-gene-0.35, maker-scaffold4590-augustus-gene-0.31, maker-scaffold4113-snap-gene-1.44, maker-scaffold3774-snap-gene-0.16, maker-scaffold304-augustus-gene-2.45, maker-scaffold2991-snap-gene-0.35, maker-scaffold2154-snap-gene-1.26, maker-scaffold554-augustus-gene-1.27, augustus_masked-scaffold8279-abinit-gene-0.11, maker-scaffold2176-augustus-gene-1.38, maker-scaffold2138-augustus-gene-1.29, maker-scaffold3677-augustus-gene-0.30, maker-scaffold8269-snap-gene-0.65, maker-scaffold4382-augustus-gene-1.45, maker-scaffold4826-snap-gene-0.31, augustus_masked-scaffold1580-abinit-gene-2.4, maker-scaffold133-augustus-gene-1.21, maker-scaffold6047-augustus-gene-1.16, maker-C8401027-snap-gene-0.3, maker-scaffold2571-augustus-gene-0.32, maker-scaffold2042-augustus-gene-0.40,
maker-scaffold4428-augustus-gene-1.27, maker-scaffold4608-augustus-gene-0.34, maker-scaffold5345-snap-gene-0.44, maker-scaffold8488-snap-gene-0.12, maker-scaffold3116-snap-gene-1.62, maker-scaffold3004-augustus-gene-0.44, snap_masked-scaffold2714-abinit-gene-1.18, maker-scaffold5824-snap-gene-0.24, augustus_masked-scaffold8816-abinit-gene-0.4, maker-scaffold9503-snap-gene-0.12, maker-scaffold7923-snap-gene-0.19, maker-scaffold2527-snap-gene-0.3, maker-scaffold8073-augustus-gene-1.18, maker-scaffold3705-snap-gene-2.48, maker-scaffold884-snap-gene-0.51, maker-scaffold364-snap-gene-1.39, maker-scaffold4286-augustus-gene-1.20, augustus_masked-scaffold5912-abinit-gene-0.4, maker-scaffold9955-augustus-gene-0.23, maker-scaffold991-snap-gene-1.32, maker-scaffold2670-augustus-gene-0.21, maker-scaffold4552-augustus-gene-0.29, maker-scaffold243-augustus-gene-0.32, augustus_masked-scaffold3866-abinit-gene-0.7, maker-scaffold3591-augustus-gene-0.32,
snap_masked-scaffold16948-abinit-gene-0.5, maker-scaffold7347-augustus-gene-0.39, augustus_masked-scaffold1245-abinit-gene-0.4, maker-scaffold3619-snap-gene-0.15, maker-scaffold5345-augustus-gene-0.30, maker-scaffold5621-augustus-gene-0.16, maker-scaffold4347-augustus-gene-0.11, maker-scaffold8769-snap-gene-0.3, maker-scaffold1820-snap-gene-0.44, maker-scaffold5730-snap-gene-1.34, augustus_masked-scaffold8520-abinit-gene-1.0, maker-scaffold4591-augustus-gene-0.41, maker-scaffold940-augustus-gene-2.22, maker-scaffold4371-augustus-gene-1.11, maker-scaffold3061-snap-gene-0.38, augustus_masked-scaffold10182-abinit-gene-0.4, maker-scaffold8012-augustus-gene-0.29, maker-scaffold10791-snap-gene-0.40, maker-scaffold2558-snap-gene-0.26, maker-scaffold2169-snap-gene-1.36, augustus_masked-scaffold973-abinit-gene-2.3, snap_masked-scaffold2551-abinit-gene-0.14, snap_masked-scaffold9501-abinit-gene-0.8, maker-scaffold2533-augustus-gene-1.39, maker-scaffold3482-augustus-gene-0.29,
maker-scaffold321-snap-gene-1.40, maker-scaffold4768-augustus-gene-0.12, maker-scaffold3746-snap-gene-0.27, maker-scaffold3271-snap-gene-0.32, maker-scaffold4314-snap-gene-2.38, maker-scaffold10761-augustus-gene-0.5, maker-scaffold9092-augustus-gene-1.33, maker-scaffold126-augustus-gene-0.27, augustus_masked-scaffold362-abinit-gene-0.8, maker-scaffold2842-snap-gene-0.5, maker-scaffold5085-snap-gene-0.33, maker-scaffold2703-augustus-gene-1.46, maker-scaffold9577-snap-gene-0.11, maker-scaffold396-augustus-gene-1.29, maker-scaffold1075-snap-gene-1.26, maker-scaffold5653-augustus-gene-0.21, augustus_masked-scaffold6535-abinit-gene-0.6, maker-scaffold17126-augustus-gene-0.9, maker-scaffold3778-snap-gene-1.49, maker-scaffold7116-snap-gene-0.24, maker-scaffold2910-augustus-gene-0.30, augustus_masked-scaffold1464-abinit-gene-0.3, maker-scaffold2261-snap-gene-0.47, snap_masked-scaffold884-abinit-gene-1.6, maker-scaffold2138-augustus-gene-0.26,
maker-scaffold2868-augustus-gene-1.47, maker-scaffold3102-augustus-gene-2.11, maker-scaffold1402-augustus-gene-0.41, maker-scaffold7015-augustus-gene-0.21, snap_masked-scaffold1980-abinit-gene-0.10, maker-scaffold6556-augustus-gene-0.24, maker-scaffold8604-augustus-gene-0.12, maker-scaffold10002-snap-gene-0.49, maker-scaffold13239-augustus-gene-0.25, maker-scaffold200-snap-gene-0.39, augustus_masked-scaffold816-abinit-gene-1.4, maker-scaffold7922-snap-gene-0.48, maker-scaffold2745-snap-gene-1.13, augustus_masked-scaffold1618-abinit-gene-0.0, snap_masked-scaffold3936-abinit-gene-0.17, maker-scaffold2578-augustus-gene-0.32, maker-scaffold973-snap-gene-1.25, snap_masked-scaffold358-abinit-gene-0.20, maker-scaffold288-augustus-gene-1.26, maker-scaffold3338-snap-gene-0.28, snap_masked-scaffold1892-abinit-gene-1.13, maker-scaffold4627-augustus-gene-0.34, maker-scaffold955-snap-gene-2.59, maker-scaffold5297-snap-gene-0.52, maker-scaffold880-augustus-gene-1.27,
maker-scaffold3780-augustus-gene-1.31, snap_masked-scaffold6192-abinit-gene-0.14, maker-scaffold2991-augustus-gene-0.34, maker-scaffold2112-augustus-gene-2.30, maker-scaffold68-snap-gene-0.34, snap_masked-scaffold725-abinit-gene-1.17, maker-scaffold13588-snap-gene-0.25, maker-scaffold1313-augustus-gene-1.30, maker-scaffold1701-augustus-gene-2.32, maker-scaffold2066-augustus-gene-0.40, maker-scaffold2421-augustus-gene-0.30, maker-scaffold805-augustus-gene-0.48, augustus_masked-scaffold6562-abinit-gene-0.0, maker-scaffold4644-augustus-gene-1.38, augustus_masked-scaffold8873-abinit-gene-0.10, maker-scaffold324-augustus-gene-0.26, maker-scaffold19358-augustus-gene-0.2, maker-scaffold18310-augustus-gene-0.11, maker-scaffold9748-snap-gene-0.12, maker-scaffold4649-snap-gene-0.23, maker-scaffold8866-snap-gene-0.28, maker-scaffold2112-snap-gene-3.29, maker-scaffold766-snap-gene-0.51, maker-scaffold6123-snap-gene-0.24, snap_masked-scaffold5973-abinit-gene-0.20,
maker-scaffold2236-augustus-gene-2.17, maker-scaffold4621-augustus-gene-0.34, maker-scaffold10983-snap-gene-0.13, snap_masked-scaffold722-abinit-gene-2.26, snap_masked-scaffold4175-abinit-gene-1.12, augustus_masked-scaffold11605-abinit-gene-0.6, augustus_masked-scaffold2175-abinit-gene-0.0, augustus_masked-scaffold271-abinit-gene-1.3, maker-scaffold913-augustus-gene-0.26, maker-scaffold3771-snap-gene-0.47, snap_masked-scaffold4174-abinit-gene-1.22, maker-scaffold3648-snap-gene-2.22, augustus_masked-scaffold8444-abinit-gene-0.11, maker-scaffold6046-snap-gene-0.19, maker-scaffold725-snap-gene-1.33, snap_masked-scaffold21005-abinit-gene-0.2, maker-scaffold1433-augustus-gene-0.21, maker-scaffold3140-snap-gene-1.59, maker-scaffold738-augustus-gene-2.39, maker-scaffold1832-snap-gene-1.44, snap_masked-scaffold5147-abinit-gene-0.20, maker-scaffold1749-augustus-gene-1.32, maker-scaffold2046-augustus-gene-0.28, maker-scaffold984-snap-gene-1.48, maker-scaffold791-snap-gene-0.26,
maker-scaffold2696-snap-gene-0.29, maker-scaffold118-snap-gene-0.26, maker-scaffold11989-augustus-gene-0.28, maker-scaffold7673-augustus-gene-0.11, maker-scaffold3211-augustus-gene-0.30, maker-scaffold4987-snap-gene-1.30, maker-scaffold836-snap-gene-1.13, maker-scaffold608-augustus-gene-0.28, maker-scaffold16117-snap-gene-0.2, snap_masked-scaffold5033-abinit-gene-0.12, maker-scaffold1490-snap-gene-2.46, maker-scaffold1130-augustus-gene-1.24, maker-scaffold8421-snap-gene-0.27, maker-scaffold12700-augustus-gene-0.16, maker-scaffold48-augustus-gene-4.22, maker-scaffold473-snap-gene-1.31, augustus_masked-scaffold4452-abinit-gene-2.2, maker-scaffold6237-augustus-gene-0.31, maker-scaffold6139-augustus-gene-1.27, maker-scaffold4252-snap-gene-0.52, maker-scaffold1809-augustus-gene-0.33, maker-scaffold2530-augustus-gene-0.37, augustus_masked-scaffold3316-abinit-gene-0.2, augustus_masked-scaffold2684-abinit-gene-0.3, maker-scaffold5635-augustus-gene-0.32,
maker-scaffold10356-snap-gene-0.5, maker-scaffold6152-snap-gene-0.34, maker-scaffold3889-augustus-gene-1.17, snap_masked-scaffold2483-abinit-gene-1.29, maker-scaffold288-augustus-gene-1.27, maker-scaffold2443-snap-gene-1.38, maker-scaffold4519-snap-gene-0.36, snap_masked-scaffold10390-abinit-gene-0.14, snap_masked-scaffold181-abinit-gene-1.29, maker-scaffold108-snap-gene-0.24, maker-scaffold5140-augustus-gene-0.26, augustus_masked-scaffold2599-abinit-gene-0.3, maker-scaffold29-augustus-gene-0.28, maker-scaffold960-augustus-gene-1.29, augustus_masked-scaffold2500-abinit-gene-1.15, maker-scaffold6556-augustus-gene-0.23, augustus_masked-scaffold4359-abinit-gene-2.1, maker-scaffold2056-snap-gene-0.37, maker-scaffold2300-augustus-gene-1.15, maker-scaffold6238-augustus-gene-0.33, maker-scaffold328-augustus-gene-0.25, maker-scaffold7931-augustus-gene-0.28, maker-scaffold404-snap-gene-6.42, maker-scaffold1898-snap-gene-0.47, maker-scaffold5185-augustus-gene-0.8,
maker-scaffold5524-augustus-gene-0.25, maker-scaffold6847-augustus-gene-0.40, maker-scaffold985-snap-gene-0.28, maker-scaffold304-snap-gene-2.47, augustus_masked-scaffold2025-abinit-gene-1.9, maker-scaffold1757-augustus-gene-1.45, maker-scaffold297-augustus-gene-1.41, maker-scaffold3019-snap-gene-0.13, maker-scaffold19000-augustus-gene-0.4, maker-scaffold2964-snap-gene-0.34, maker-scaffold3074-augustus-gene-0.34, maker-scaffold988-augustus-gene-0.38, maker-scaffold1387-snap-gene-0.45, maker-scaffold2528-snap-gene-1.51, maker-scaffold2042-snap-gene-2.42, maker-scaffold6995-augustus-gene-0.9, maker-scaffold2244-augustus-gene-3.32, snap_masked-scaffold8951-abinit-gene-0.22, maker-scaffold3965-snap-gene-0.24, augustus_masked-scaffold6918-abinit-gene-2.2, maker-scaffold2777-snap-gene-1.59, maker-scaffold6369-augustus-gene-1.23, maker-scaffold18621-snap-gene-0.10, maker-scaffold2868-snap-gene-1.62, maker-scaffold10177-snap-gene-0.24,
maker-scaffold8123-augustus-gene-0.39, maker-scaffold3211-snap-gene-1.59, maker-scaffold8228-augustus-gene-0.31, snap_masked-scaffold7196-abinit-gene-0.9, maker-scaffold562-augustus-gene-0.32, maker-scaffold1402-snap-gene-0.45, maker-scaffold1344-snap-gene-0.40, maker-scaffold110-snap-gene-0.27, augustus_masked-scaffold10236-abinit-gene-1.2, maker-scaffold738-snap-gene-0.41, maker-scaffold2871-augustus-gene-1.37, maker-scaffold553-snap-gene-4.38, maker-scaffold1994-snap-gene-0.44, augustus_masked-scaffold5018-abinit-gene-1.0, maker-scaffold8478-augustus-gene-0.40, maker-scaffold326-snap-gene-1.59, snap_masked-scaffold630-abinit-gene-2.26, snap_masked-scaffold890-abinit-gene-1.20, maker-scaffold13169-augustus-gene-0.9, maker-scaffold4609-snap-gene-0.57, maker-scaffold1239-snap-gene-0.38, augustus_masked-scaffold13669-abinit-gene-0.0, maker-scaffold4047-snap-gene-0.32, maker-scaffold4661-augustus-gene-0.19, maker-scaffold1569-augustus-gene-0.17,
maker-scaffold2799-snap-gene-0.27, maker-scaffold1365-snap-gene-1.60, maker-scaffold2197-snap-gene-1.45, maker-scaffold10605-augustus-gene-0.22, maker-scaffold1003-augustus-gene-1.28, maker-scaffold8077-snap-gene-0.38, maker-scaffold2244-augustus-gene-2.26, snap_masked-scaffold10471-abinit-gene-0.14, maker-scaffold546-augustus-gene-0.34, maker-scaffold2233-augustus-gene-0.28, snap_masked-scaffold16029-abinit-gene-0.14, maker-scaffold7413-augustus-gene-0.31, maker-scaffold2218-augustus-gene-0.22, maker-scaffold8934-snap-gene-1.40, maker-scaffold3449-augustus-gene-1.37, maker-scaffold5186-snap-gene-0.27, maker-scaffold5861-snap-gene-1.31, maker-scaffold3333-snap-gene-0.47, snap_masked-scaffold1304-abinit-gene-1.25, maker-scaffold9483-snap-gene-0.34, maker-scaffold103-snap-gene-1.24, snap_masked-scaffold2749-abinit-gene-1.8, maker-scaffold2616-snap-gene-3.33, maker-scaffold3420-augustus-gene-0.32, maker-scaffold692-augustus-gene-0.31,
augustus_masked-scaffold26-abinit-gene-0.0, maker-scaffold5416-augustus-gene-0.12, maker-scaffold3764-augustus-gene-0.32, maker-scaffold783-snap-gene-2.27, maker-scaffold1325-augustus-gene-1.39, augustus_masked-scaffold2908-abinit-gene-0.0, snap_masked-scaffold389-abinit-gene-0.27, maker-scaffold3167-augustus-gene-0.36, maker-scaffold9504-augustus-gene-0.36, maker-scaffold9611-snap-gene-0.33, snap_masked-scaffold11546-abinit-gene-0.16, maker-scaffold9225-snap-gene-0.20, maker-scaffold2786-augustus-gene-0.27, maker-scaffold6774-snap-gene-0.33, snap_masked-scaffold3092-abinit-gene-0.26, maker-scaffold371-snap-gene-1.46, maker-scaffold1344-snap-gene-1.54, maker-scaffold3506-snap-gene-0.39, maker-scaffold1915-snap-gene-1.50, maker-scaffold105-augustus-gene-5.58, maker-scaffold21-snap-gene-3.72, augustus_masked-scaffold3714-abinit-gene-0.7, maker-scaffold4300-snap-gene-0.23, augustus_masked-scaffold2598-abinit-gene-1.4, maker-scaffold7842-snap-gene-0.27,
augustus_masked-scaffold822-abinit-gene-1.2, maker-scaffold193-augustus-gene-0.31, maker-scaffold3794-augustus-gene-0.33, maker-scaffold4987-snap-gene-1.29, maker-scaffold9301-snap-gene-0.18, snap_masked-scaffold8761-abinit-gene-0.3, maker-scaffold11836-augustus-gene-0.39, maker-scaffold529-snap-gene-0.33, maker-scaffold4278-snap-gene-1.52, maker-scaffold4924-snap-gene-1.37, maker-scaffold128-snap-gene-0.39, maker-scaffold1287-snap-gene-1.10, maker-scaffold637-augustus-gene-0.34, maker-scaffold1806-augustus-gene-0.13, maker-scaffold398-snap-gene-0.49, maker-scaffold6167-snap-gene-0.46, maker-scaffold387-snap-gene-0.39, maker-scaffold16862-augustus-gene-0.10, maker-scaffold1281-snap-gene-2.44, maker-scaffold12409-snap-gene-0.24, maker-scaffold2606-snap-gene-1.23, maker-scaffold5285-snap-gene-0.15, snap_masked-scaffold4798-abinit-gene-0.21, maker-scaffold1671-augustus-gene-0.18, maker-scaffold5807-snap-gene-0.40
